Organism: Medicago truncatula
Source: MapMan bin assignment (PLAZA 5.0)

Genes assigned to this bin (10):
Medtr4g130540, Medtr5g090110, Medtr4g063710, Medtr7g024390, Medtr4g063720, Medtr5g006180, Medtr7g099680, Medtr7g024580, Medtr4g115780, Medtr4g107920

MapMan bin: Protein homeostasis > protein quality control > cytosolic  Hsp70 chaperone system > chaperone (Hsp70)
Identifier: 19.1.5.1
Parent bin: Protein homeostasis > protein quality control > cytosolic  Hsp70 chaperone system
